One subsystem of EMBL GEMs Halanaerobium congolense WG6, a genome-scale metabolic model of Halanaerobium congolense WG6: 83 reactions and 84 genes.
The model file names no subsystems; reactions are grouped by the subsystem or pathway that their identifiers have in BiGG, VMH, KEGG or MetaCyc, so a group may be only a fragment of its pathway.

1. S-Propane-1,2-diol facilitated transport
   (S)-Propane-1,2-diol [extracellular space] ⇌ (S)-Propane-1,2-diol [cytosol]

2. Lacaldehyde reductase (S-propane-1,2-diol forming), EC 1.1.1.77
   H+ + L-Lactaldehyde + NADH ⇌ (S)-Propane-1,2-diol + NAD+  (cytosol)
   Genes: WP_089716079.1 or WP_089716153.1

3. Propanediol dehydratase, EC 4.2.1.28
   (S)-Propane-1,2-diol → H2O + Propanal  (cytosol)
   Genes: WP_089716139.1 and WP_089716140.1 and WP_089716141.1

4. 2hh24dd hydratase
   H2O + 2-Hydroxyhepta-2-4-dienedioate → 2,4-Dihydroxyhept-2-enedioate  (cytosol)
   Genes: C7954_RS05115 [WP_073160033_1]

5. 2,4-dihydroxyhept-2-ene-1,7-dioic acid aldolase, EC 4.1.2.52
   2,4-Dihydroxyhept-2-enedioate → Pyruvate + Succinic semialdehyde  (cytosol)

6. 2-dehydro-3-deoxy-6-phosphogalactonate aldolase, EC 4.1.2.55
   2-Dehydro-3-deoxy-D-galactonate 6-phosphate ⇌ Glyceraldehyde 3-phosphate + Pyruvate  (cytosol)

7. Tagatose-bisphosphate aldolase, EC 4.1.2.40
   D-Tagatose 1,6-biphosphate ⇌ Dihydroxyacetone phosphate + Glyceraldehyde 3-phosphate  (cytosol)

8. Alkaline phosphatase, EC 3.1.3.2
   Dihydroxyacetone phosphate + H2O → Dihydroxyacetone + Phosphate  (cytosol)
   Genes: C7954_RS00275 [WP_081374478_1]

9. Dihydroxyacetone phosphotransferase, EC 2.7.1.121
   Dihydroxyacetone + Phosphoenolpyruvate → Dihydroxyacetone phosphate + Pyruvate  (cytosol)
   Genes: dhaK [WP_073158707_1] and dhaM [WP_073158710_1] and WP_073158762.1 and ptsP [WP_089655962_1] and dhaL [WP_089717748_1]

10. Glycerol-3-phosphate dehydrogenase (NADP), EC 1.1.1.94
   Glycerol 3-phosphate + NADP+ ⇌ Dihydroxyacetone phosphate + H+ + NADPH  (cytosol)
   Genes: WP_073156046.1

11. Arabinose-5-phosphate isomerase, EC 5.3.1.13
   D-Ribulose 5-phosphate ⇌ D-Arabinose 5-phosphate  (cytosol)
   Genes: C7954_RS02810 [WP_073157471_1]

12. N-acetylmuramate 6-phosphate hydrolase, EC 4.2.1.126
   N-acetylmuramate 6-phosphate + H2O → N-Acetyl-D-glucosamine 6-phosphate + D-Lactate  (cytosol)

13. N-acetylglucosamine-6-phosphate deacetylase, EC 3.5.1.25
   N-Acetyl-D-glucosamine 6-phosphate + H2O → Acetate + D-Glucosamine 6-phosphate  (cytosol)
   Genes: nagA [WP_073157384_1]

14. Glucosamine-6-phosphate deaminase, EC 3.5.99.6
   D-Glucosamine 6-phosphate + H2O → D-Fructose 6-phosphate + Ammonium  (cytosol)
   Genes: WP_089717217.1

15. Mannose-6-phosphate isomerase, EC 5.3.1.8
   D-Mannose 6-phosphate ⇌ D-Fructose 6-phosphate  (cytosol)
   Genes: WP_089716251.1

16. N-acetylmannosamine 6-phosphate epimerase, EC 5.1.3.9
   N-Acetyl-D-mannosamine 6-phosphate ⇌ N-Acetyl-D-glucosamine 6-phosphate  (cytosol)
   Genes: WP_089716223.1

17. N-Acetylneuraminate lyase, EC 4.1.3.3
   N-Acetylneuraminate → N-Acetyl-D-mannosamine + Pyruvate  (cytosol)
   Genes: WP_089716225.1

18. N-acetyl-D-mannosamine kinase, EC 2.7.1.60
   N-Acetyl-D-mannosamine + ATP → N-Acetyl-D-mannosamine 6-phosphate + ADP + H+  (cytosol)
   Genes: WP_089717207.1

19. Alcohol dehydrogenase (methanol), EC 1.1.1.244
   Methanol + NAD+ ⇌ Formaldehyde + H+ + NADH  (cytosol)
   Genes: WP_089716079.1

20. Alcohol dehydrogenase (glycerol), EC 1.1.1.72
   D-Glyceraldehyde + H+ + NADH ⇌ Glycerol + NAD+  (cytosol)
   Genes: WP_089716153.1

21. Glycerol dehydrogenase, EC 1.1.1.6
   Glycerol + NAD+ → Dihydroxyacetone + H+ + NADH  (cytosol)
   Genes: WP_073158920.1 or WP_089655707.1

22. Glycerol kinase, EC 2.7.1.30
   ATP + Glycerol → ADP + Glycerol 3-phosphate + H+  (cytosol)
   Genes: glpK [WP_073158689_1]

23. Alcohol dehydrogenase (butanol), EC 1.1.1, 1.1.1.-
   NAD+ + Butanol ⇌ Butanal + H+ + NADH  (cytosol)
   Genes: WP_089716079.1 or WP_089716153.1

24. Allantoate amidohydrolase, EC 3.5.3.9
   Allantoate + 2 H+ + 2 H2O → CO2 + 2 Ammonium + (-)-Ureidoglycolate  (cytosol)
   Genes: WP_089716801.1

25. Altronate hydrolase, EC 4.2.1.7
   D-Altronate → 2-Dehydro-3-deoxy-D-gluconate + H2O  (cytosol)
   Genes: WP_089716857.1

26. 2-dehydro-3-deoxygluconokinase, EC 2.7.1.45
   2-Dehydro-3-deoxy-D-gluconate + ATP → 2-Dehydro-3-deoxy-D-gluconate 6-phosphate + ADP + H+  (cytosol)
   Genes: WP_089716938.1 or C7954_RS03310 [WP_089716939_1]

27. L-fucose isomerase, EC 5.3.1.3
   D Arabinose ⇌ D-Ribulose  (cytosol)
   Genes: WP_089716595.1

28. 6-phospho-beta-glucosidase
   H2O + 6pgg c → D-Glucose 6-phosphate + D-Glucose  (cytosol)
   Genes: WP_073161027.1

29. Phosphoglucomutase, EC 5.4.2.5
   D-Glucose 1-phosphate ⇌ D-Glucose 6-phosphate  (cytosol)
   Genes: glmM [WP_073156791_1] or gpmI [WP_073159622_1] or C7954_RS12545 [WP_073160877_1] or WP_089716818.1

30. Alpha,alpha-trehalose-phosphate synthase (UDP-forming), EC 2.4.1.15
   D-Glucose 6-phosphate + UDPglucose → H+ + Alpha,alpha'-Trehalose 6-phosphate + UDP  (cytosol)

31. Trehalose-6-phosphate hydrolase, EC 3.2.1.93
   H2O + Alpha,alpha'-Trehalose 6-phosphate → D-Glucose 6-phosphate + D-Glucose  (cytosol)
   Genes: C7954_RS02585 [WP_089716364_1]

32. 3,5-cyclic-nucleotide phosphodiesterase
   H2O + Cyclic diguanosine monophosphate → H+ + 5-Phosphoguanylyl(3->5)guanosine  (cytosol)
   Genes: WP_073158869.1 or WP_089716252.1 or WP_089716370.1 or WP_089716447.1 or WP_089716551.1 or WP_089716664.1 or WP_089716924.1 or WP_089717818.1

33. Cytidine hydrolase, EC 3.2.2.8
   Cytidine + H2O → Cytosine + D-Ribose  (cytosol)
   Genes: WP_089717253.1

34. Ribokinase, EC 2.7.1.15
   ATP + D-Ribose → ADP + H+ + Alpha-D-Ribose 5-phosphate  (cytosol)
   Genes: WP_089716089.1

35. Phosphopentomutase, EC 5.4.2, 5.4.2.2, 5.4.2.7
   Alpha-D-Ribose 1-phosphate ⇌ Alpha-D-Ribose 5-phosphate  (cytosol)
   Genes: WP_089716818.1

36. Diacetylchitobiose-6-phosphate hydrolase
   Diacetylchitobiose-6-phosphate + H2O → N-Acetyl-D-glucosamine + N-Acetyl-D-glucosamine 6-phosphate  (cytosol)

37. Deoxyribokinase, EC 2.7.1.15
   ATP + Deoxyribose → 2-Deoxy-D-ribose 5-phosphate + ADP + H+  (cytosol)
   Genes: WP_089716089.1

38. Deoxyribose-phosphate aldolase, EC 4.1.2.4
   2-Deoxy-D-ribose 5-phosphate → Acetaldehyde + Glyceraldehyde 3-phosphate  (cytosol)
   Genes: deoC [WP_073159180_1]

39. Beta-fructofuranosidase, EC 3.2.1.26
   H2O + Sucrose 6-phosphate → D-Fructose + D-Glucose 6-phosphate  (cytosol)

40. Hexokinase (D-fructose:ATP), EC 2.7.1.4
   ATP + D-Fructose → ADP + D-Fructose 6-phosphate + H+  (cytosol)
   Genes: WP_073156498.1

41. Formyl-CoA Transferase, EC 2.8.3.16
   Formyl-CoA + Oxalate ⇌ Formate + Oxalyl-CoA  (cytosol)
   Genes: WP_073157019.1

42. Fructose-1-phosphate kinase, EC 2.7.1.56
   ATP + D-Fructose 1-phosphate → ADP + D-Fructose 1,6-bisphosphate + H+  (cytosol)
   Genes: pfkB [WP_073158714_1] or WP_089716716.1

43. Galactonate dehydratase, EC 4.2.1.6
   D-Galactonate → 2-Dehydro-3-deoxy-D-galactonate + H2O  (cytosol)
   Genes: WP_089655952.1

44. 2-dehydro-3-deoxygalactonokinase, EC 2.7.1.58
   2-Dehydro-3-deoxy-D-galactonate + ATP → 2-Dehydro-3-deoxy-D-galactonate 6-phosphate + ADP + H+  (cytosol)

45. A-galactosidase (melibiose), EC 3.2.1.22
   H2O + Melibiose → D-Galactose + D-Glucose  (cytosol)
   Genes: WP_089716761.1 or WP_089717424.1

46. Galactokinase, EC 2.7.1.6
   ATP + D-Galactose ⇌ ADP + Alpha-D-Galactose 1-phosphate + H+  (cytosol)
   Genes: WP_089716785.1

47. Galactitol-1-phosphate dehydrogenase, EC 1.1.1.251, 1.1.1.
   Galactitol 1-phosphate + NAD+ ⇌ H+ + NADH + D-Tagatose 6-phosphate  (cytosol)

48. Phosphofructokinase, EC 2.7.1.56
   ATP + D-Tagatose 6-phosphate → ADP + H+ + D-Tagatose 1,6-biphosphate  (cytosol)
   Genes: pfkA [WP_073156973_1] or WP_089716771.1

49. Glycolate oxidase
   2-Demethylmenaquinone 8 + Glycolate → 2-Demethylmenaquinol 8 + Glyoxylate  (cytosol)

50. Glycine transaminase, EC 2.6.1.44
   L-Glutamate + Glyoxylate → 2-Oxoglutarate + Glycine  (cytosol)
   Genes: C7954_RS10930 [WP_073160500_1]

51. Gluconokinase, EC 2.7.1.12
   ATP + D-Gluconate → 6-Phospho-D-gluconate + ADP + H+  (cytosol)
   Genes: WP_089716327.1

52. Glucuronate isomerase (D-glucuronate), EC 5.3.1.12
   D-Glucuronate ⇌ D-Fructuronate  (cytosol)
   Genes: WP_089716856.1

53. Mannonate oxidoreductase, EC 1.1.1.57
   D-Mannonate + NAD+ ⇌ D-Fructuronate + H+ + NADH  (cytosol)
   Genes: C7954_RS05800 [WP_073158008_1]

54. Glucuronate isomerase (D-galacturonate), EC 5.3.1.12
   D-Galacturonate ⇌ D-Tagaturonate  (cytosol)
   Genes: WP_089716856.1

55. Tagaturonate reductase, EC 1.1.1.58
   D-Altronate + NAD+ ⇌ H+ + NADH + D-Tagaturonate  (cytosol)
   Genes: WP_089716855.1

56. 3-hydroxyadipyl-CoA dehydrogenase (NAD+), EC 1.1.1.35
   (3S)-3-Hydroxyadipyl-CoA + NAD+ ⇌ H+ + NADH + 3-Oxoadipyl-CoA  (cytosol)

57. Hydroxypyruvate reductase (NADH), EC 1.1.1.81
   H+ + Hydroxypyruvate + NADH → (R)-Glycerate + NAD+  (cytosol)
   Genes: C7954_RS03345 [WP_073158748_1] or WP_073160468.1

58. Ketoinositol reductase
   Myo-Inositol + NADP+ ⇌ H+ + NADPH + 2-Inosose  (cytosol)
   Genes: C7954_RS05775 [WP_073158019_1] or WP_089717414.1

59. 2-methylcitrate dehydratase, EC 4.2.1.79
   2-Methylcitrate → Cis-2-Methylaconitate + H2O  (cytosol)

60. 2-methylisocitrate dehydratase, EC 4.2.1.99
   Cis-2-Methylaconitate + H2O ⇌ Methylisocitrate  (cytosol)
   Genes: WP_073160773.1

61. Maltodextrin glucosidase (maltoheptaose), EC 3.2.1.20
   H2O + Maltoheptaose → D-Glucose + Maltohexaose  (cytosol)
   Genes: C7954_RS02585 [WP_089716364_1] or WP_089716761.1

62. Maltodextrin glucosidase (maltohexaose), EC 3.2.1.20
   H2O + Maltohexaose → D-Glucose + Maltopentaose  (cytosol)
   Genes: C7954_RS02585 [WP_089716364_1] or WP_089716761.1

63. Maltodextrin glucosidase (maltopentaose), EC 3.2.1.74
   H2O + Maltopentaose → D-Glucose + Maltotetraose  (cytosol)
   Genes: C7954_RS02585 [WP_089716364_1] or WP_089716761.1

64. Maltodextrin glucosidase (maltotetraose)
   H2O + Maltotetraose → D-Glucose + Maltotriose  (cytosol)
   Genes: C7954_RS02585 [WP_089716364_1] or WP_089716761.1

65. Maltodextrin glucosidase (maltotriose), EC 3.2.1.20
   H2O + Maltotriose → D-Glucose + Maltose  (cytosol)
   Genes: C7954_RS02585 [WP_089716364_1] or WP_089716761.1

66. Maltose trehalose isomerase, EC 5.4.99.16
   Trehalose ⇌ Maltose  (cytosol)
   Genes: WP_089717409.1

67. D-mannonate hydrolyase, EC 4.2.1.8
   D-Mannonate → 2-Dehydro-3-deoxy-D-gluconate + H2O  (cytosol)
   Genes: uxuA [WP_073158006_1]

68. 2-Oxobutanoate formate lyase, EC 2.3.1.54
   2-Oxobutanoate + CoA → Formate + Propanoyl-CoA  (cytosol)
   Genes: (WP_089716764.1 and WP_089716765.1) or (C7954_RS10230 [WP_089716958_1] and C7954_RS10225 [WP_089716959_1])

69. Pyruvate synthase
   2-Oxobutanoate + CoA + Ferredoxin (oxidized form 4:2) ⇌ CO2 + H+ + Propanoyl-CoA + Ferredoxin (reduced form 4:2)  (cytosol)

70. 4-methyl-2-oxopentaoate dehydrogenase (ferredoxin)
   4-Methyl-2-oxopentanoate + CoA + Ferredoxin (oxidized form 4:2) ⇌ CO2 + H+ + Isovaleryl-CoA + Ferredoxin (reduced form 4:2)  (cytosol)

71. 3-oxoacid CoA-transferase (Succinyl-CoA: 3-methylbutanoate)
   Succinyl-CoA + 3-Methylbutanoic acid ⇌ Succinate + Isovaleryl-CoA  (cytosol)
   Genes: WP_089716321.1

72. Propanoyl-CoA: succinate CoA-transferase, EC 2.8.3.1
   Propanoyl-CoA + Succinate → Propionate (n-C3:0) + Succinyl-CoA  (cytosol)
   Genes: WP_089716099.1

73. Acetate-CoA ligase (ADP-forming), EC 6.2.1.13
   ATP + CoA + Propionate (n-C3:0) → ADP + Phosphate + Propanoyl-CoA  (cytosol)

74. Phosphate acetyltransferase, EC 2.3.1.8
   Phosphate + Propanoyl-CoA → CoA + Propanoyl phosphate  (cytosol)
   Genes: pta [WP_089716464_1]

75. Propionate kinase, EC 2.7.2.15
   ADP + Propanoyl phosphate ⇌ ATP + Propionate (n-C3:0)  (cytosol)
   Genes: WP_073156079.1 or WP_089716310.1

76. Methylmalonyl-CoA mutase, EC 5.4.99.2
   Succinyl-CoA → (R)-Methylmalonyl-CoA  (cytosol)
   Genes: WP_089716102.1 and WP_089716179.1

77. Methylmalonyl-CoA epimerase, EC 5.1.99.1
   (R)-Methylmalonyl-CoA ⇌ (S)-Methylmalonyl-CoA  (cytosol)
   Genes: WP_089716104.1

78. Methylmalonyl-CoA decarboxylase, EC 4.1.1.9
   H+ + (S)-Methylmalonyl-CoA → CO2 + Propanoyl-CoA  (cytosol)

79. Phenylacetate-CoA ligase, EC 6.2.1.30
   ATP + CoA + Phenylacetic acid → AMP + Phenylacetyl-CoA + Diphosphate  (cytosol)
   Genes: WP_089655650.1

80. Phosphomannomutase, EC 5.4.2.8
   D-Mannose 1-phosphate ⇌ D-Mannose 6-phosphate  (cytosol)
   Genes: WP_089716703.1 or WP_089716818.1

81. Sucrose hydrolyzing enzyme, EC 3.2.1.48
   H2O + Sucrose → D-Fructose + D-Glucose  (cytosol)
   Genes: C7954_RS02585 [WP_089716364_1]

82. UDPglucose 4-epimerase, EC 5.1.3.2
   UDPglucose ⇌ UDPgalactose  (cytosol)
   Genes: galE [WP_073159992_1] or WP_089717300.1 or WP_089717342.1

83. Uridine hydrolase, EC 3.2.2.3
   H2O + Uridine → D-Ribose + Uracil  (cytosol)
   Genes: WP_089717253.1

Genes: C7954_RS05115, C7954_RS02810, WP_089716225.1, nagA, WP_089716079.1, WP_089716153.1, C7954_RS00275, WP_089716801.1, WP_089716857.1, WP_089716223.1, WP_089717207.1, WP_089716595.1, WP_073161027.1, WP_073158869.1, WP_089716252.1, WP_089716370.1, WP_089716447.1, WP_089716551.1, WP_089716664.1, WP_089716924.1, WP_089717818.1, WP_089717253.1, WP_089716938.1, C7954_RS03310, dhaK, dhaM, WP_073158762.1, ptsP, dhaL, WP_089716089.1, deoC, WP_073157019.1, pfkB, WP_089716716.1, WP_073156046.1, WP_089717217.1, WP_089655952.1, WP_089716785.1, WP_089716761.1, WP_089717424.1, WP_073158920.1, WP_089655707.1, glpK, C7954_RS10930, WP_089716327.1, WP_089716856.1, WP_073156498.1, C7954_RS03345, WP_073160468.1, C7954_RS05775, WP_089717414.1, WP_089716251.1, C7954_RS05800, WP_073160773.1, C7954_RS02585, WP_089716104.1, WP_089716102.1, WP_089716179.1, uxuA, WP_089717409.1, WP_089716764.1, WP_089716765.1, C7954_RS10230, C7954_RS10225, WP_089716321.1, WP_089655650.1, pfkA, WP_089716771.1, glmM, gpmI, C7954_RS12545, WP_089716818.1, WP_089716703.1, WP_073156079.1, WP_089716310.1, WP_089716099.1, WP_089716139.1, WP_089716140.1, WP_089716141.1, pta, WP_089716855.1, galE, WP_089717300.1, WP_089717342.1

Subsystem: Alternate Carbon Metabolism